DTDP-L-rhamnose biosynthesis in Subdoligranulum variabile DSM 15176

Class: Carbohydrate biosynthesis. Proteins placed by automatic annotation (unreviewed entries).

Member: dTDP-4-dehydrorhamnose 3,5-epimerase (EC 5.1.3.13). Genes: rfbC (SUBVAR_04401, D1PJ81)
  dTDP-4-dehydro-6-deoxy-alpha-D-glucose = dTDP-4-dehydro-beta-L-rhamnose [RHEA:16969]
Other members. Genes: rfbD (SUBVAR_05298, D1PLT1)
